# Phosphonate and phosphinate metabolism - Raphanus sativus (radish)
KEGG pathway rsz00440
Organism: Raphanus sativus (radish) (Eukaryotes > Plants > Eudicots > Mustard family)
Derived from the reference map by orthology, which does not show that the pathway is active here.
Class: Metabolism > Metabolism of other amino acids

Natural products containing carbon-phosphorous bonds, so-called C-P compounds, are derivatives of phosphonate and phosphinate with substitution of alkyl group for hydrogen of phosphorus-hydrogen bonds. C-P compounds have been found in many organisms, but only protists and bacteria, mostly Actinobacteria, have biosynthetic capacity. A common reaction in the biosynthetic pathway is C-P bond forming reaction from phosphoenolpyruvate (PEP) to phosphonopyruvate (PnPy) catalyzed by PEP phosphomutase. 2-Aminoethylphosphonate (AEP) is the most abundant C-P compound in the natural world. AEP derivatives include phosphonoprotein, phosphonoglycan, and phosphonolipid. Other known C-P compounds are bioactive substances used in medicine (antibiotics) and agriculture (herbicide) such as fosfomycin, FR-33289, rhizocticin, and bialaphos.

Reactions
  2-Aminoethylphosphonate => CMP-2-aminoethylphosphonate. CTP + 2-Aminoethylphosphonate <=> Diphosphate + CMP-2-aminoethylphosphonate (R04247, EC 2.7.7.14). Catalysed by ethanolamine-phosphate cytidylyltransferase: 108811638, 108843918, 108855456, 130504592.
  CMP-2-aminoethylphosphonate => Diacylglyceryl-2-aminoethylphosphonate. CMP-2-aminoethylphosphonate + 1,2-Diacyl-sn-glycerol <=> CMP + Diacylglyceryl-2-aminoethylphosphonate (R04920, EC 2.7.8.1). Catalysed by ethanolaminephosphotransferase: 108805934, 108807389, 108809282, 108829227.
  N-Trimethyl-2-aminoethylphosphonate => CMP-N-trimethyl-2-aminoethylphosphonate. CTP + N-Trimethyl-2-aminoethylphosphonate <=> Diphosphate + CMP-N-trimethyl-2-aminoethylphosphonate (R02590, EC 2.7.7.15). Catalysed by choline-phosphate cytidylyltransferase: 108806050, 108816582, 108838356, 108840296, 108846791, 108857042.
